A KEGG organism pathway
Organism: Canis lupus familiaris (dog) (Eukaryotes > Animals > Mammals > Carnivora)
The steps and any description are KEGG's general ones. This genome's genes are matched to them by orthology.

[Interactions and regulation]
- IL6 activates the complex of IL6ST + IL6R.
- IFNA5 group (IFNA5, IFNA7, 100682977 [IFNA], 100683045 [IFNA], 100683567 [IFNA], 100685213 [IFNA], 100686162 [IFNA], 100688005 [IFNA], 100688084 [IFNA], 611406 [IFNA]) activates the complex of IFNAR2 + IFNAR1.
- TNF activates TNFRSF1A and TNFRSF1B.
- CCL1 activates CCR8 and ACKR4.
- CCL25 activates CCR9 and ACKR4.
- CCL19 activates ACKR4 and CCR7.
- CCL21 activates ACKR4 and CCR7.
- CCL3/480600 [CCL3]/480601 [CCL3] activates CCR5.
- CCL4 activates CCR5.
- 119874472 [CXCL1_2_3]/119876918 [CXCL1_2_3] activates CXCR1 and CXCR2.
- 106557449 [CXCL5_6] activates CXCR1 and CXCR2.
- CXCL8 activates CXCR1 and CXCR2.
- IL2 activates the complex of IL2RG + IL2RB + IL2RA and the complex of IL2RG + IL2RB.
- IL4 activates the complex of IL4R + IL2RG.
- IL7 activates the complex of IL7R + IL2RG.
- IL12B/IL12A activates the complex of IL12RB2 + IL12RB1.
- IL23A activates the complex of IL12RB1 + IL23R.
- IFNB1 activates the complex of IFNAR2 + IFNAR1.
- IFNK activates the complex of IFNAR2 + IFNAR1.
- IFNE activates the complex of IFNAR2 + IFNAR1.
- IFNG activates the complex of IFNGR2 + IFNGR1.
- LTA activates TNFRSF1A, TNFRSF1B, LTBR and TNFRSF14.
- LTB activates LTBR.
- TNFSF14 activates LTBR and TNFRSF14.
- FASLG activates FAS.
- TGFB1 is linked to the complex of TGFBR1 + TGFBR2 (relation type not given).
- TGFB2 is linked to the complex of TGFBR1 + TGFBR2 (relation type not given).
- TGFB3 is linked to the complex of TGFBR1 + TGFBR2 and the complex of ACVRL1 + TGFBR2 (relation type not given).
- GDF15 is linked to TGFBR2 (relation type not given).
- BMP2 activates the complex of BMPR1A + ACVR2A, the complex of BMPR1A + ACVR2B, the complex of BMPR1A + BMPR2, the complex of ACVR2A + BMPR1B, the complex of BMPR1B + ACVR2B and the complex of BMPR2 + BMPR1B.
- BMP4 activates the complex of BMPR1A + ACVR2A, the complex of BMPR1A + ACVR2B, the complex of BMPR1A + BMPR2, the complex of ACVR2A + BMPR1B, the complex of BMPR1B + ACVR2B and the complex of BMPR2 + BMPR1B.
- GDF5 activates the complex of BMPR1A + ACVR2A, the complex of BMPR1A + ACVR2B, the complex of BMPR1A + BMPR2, the complex of ACVR2A + BMPR1B, the complex of BMPR1B + ACVR2B and the complex of BMPR2 + BMPR1B.
- CCL17 activates CCR4.
- CCL22 activates CCR4.
- CCL5 activates CCR4, CCR5, CCR3 and CCR1.
- PPBP activates CXCR2.
- CXCL10 activates CXCR3.
- IL9 activates the complex of 100684807 [IL9R] + IL2RG.
- IL15 activates the complex of IL15RA + IL2RG + IL2RB.
- IL21 activates the complex of IL21R + IL2RG.
- EBI3/IL27 activates the complex of IL27RA + IL6ST.
- IL31 activates the complex of IL31RA + OSMR.
- IL1A activates the complex of IL1RAP + IL1R1 and IL1R2.
- IL1B activates the complex of IL1RAP + IL1R1 and IL1R2.
- IL1RN activates IL1R2.
- IL1RN inhibits the complex of IL1RAP + IL1R1.
- IL36RN activates the complex of IL1RAP + IL36R/610528 [IL1RL2].
- TNFSF15 activates TNFRSF25.
- TNFSF10 activates 100688321 [TNFRSF10A_B].
- GDF2 is linked to the complex of ACVRL1 + ACVR2A and the complex of ACVRL1 + BMPR2 (relation type not given).
- BMP10 is linked to the complex of ACVRL1 + ACVR2A and the complex of ACVRL1 + BMPR2 (relation type not given).
- INHA is linked to ACVR2A and ACVR2B (relation type not given).
- BMP3 is linked to ACVR2B (relation type not given).
- GDF7 activates the complex of BMPR1A + ACVR2A, the complex of BMPR1A + ACVR2B, the complex of BMPR1A + BMPR2, the complex of ACVR2A + BMPR1B, the complex of BMPR1B + ACVR2B and the complex of BMPR2 + BMPR1B.
- BMP15 activates the complex of BMPR2 + BMPR1B.
- CCL3/480600 [CCL3]/480601 [CCL3] activates CCR1.
- CCL8 activates CCR5, ACKR4, CCR2 and CCR1.
- CCL14 activates CCR1.
- CXCL13 activates CXCR3 and CXCR5.
- CXCL12 activates CXCR4 and ACKR3.
- CXCL16 activates CXCR6.
- TSLP activates the complex of CRLF2 + IL7R.
- IL3 activates the complex of IL3RA + CSF2RB.
- CLCF1 activates the complex of CNTFR + LIFR + IL6ST.
- CNTF activates the complex of CNTFR + LIFR + IL6ST.
- CTF1/CTF2 activates the complex of LIFR + IL6ST.
- LIF activates the complex of LIFR + IL6ST.
- IL36B activates the complex of IL1RAP + IL36R/610528 [IL1RL2].
- IL36G activates the complex of IL1RAP + IL36R/610528 [IL1RL2].
- IL38 activates the complex of IL1RAP + IL36R/610528 [IL1RL2].
- IL37 activates the complex of IL18RAP + IL18R1.
- IL18 activates the complex of IL18RAP + IL18R1.
- EDA activates EDAR.
- NGF activates NGFR.
- GDF10 is linked to the complex of ACVR1B + ACVR2A (relation type not given).
- GDF11 is linked to the complex of TGFBR1 + ACVR2A, the complex of TGFBR1 + ACVR2B, the complex of ACVR1B + ACVR2A and the complex of ACVR1B + ACVR2B (relation type not given).
- CCL16 activates CCR1.
- CCL23 activates CCR1.
- CCL23 activates CCR3.
- CCL13 activates CCR1, CCR3, ACKR4 and CCR2.
- IL5 activates the complex of IL5RA + CSF2RB.
- CSF2 activates the complex of CSF2RB + CSF2RA/100686341 [CSF2RA].
- IL4 activates IL4R, the complex of IL13RA1 + IL4R and the complex of IL4R + IL13RA2.
- OSM activates the complex of LIFR + IL6ST.
- OSM activates the complex of OSMR + IL6ST.
- IL17A activates the complex of IL17RA + IL17RC.
- IL33 activates the complex of IL33R + IL1RAP.
- TNFSF11 activates TNFRSF11B and TNFRSF11A.
- TNFSF12 activates TNFRSF12A.
- CD70 activates CD27.
- TNFSF8 activates TNFRSF8.
- INHBA is linked to the complex of ACVR1B + ACVR2A and the complex of ACVR1B + ACVR2B (relation type not given).
- INHBB/119870005 [INHBB] is linked to the complex of ACVR1B + ACVR2A, the complex of ACVR1B + ACVR2B, the complex of ACVR1C + ACVR2A and the complex of ACVR1C + ACVR2B (relation type not given).
- GDF1 is linked to the complex of ACVR1B + ACVR2A, the complex of ACVR1B + ACVR2B, the complex of ACVR1C + ACVR2A and the complex of ACVR1C + ACVR2B (relation type not given).
- GDF3 is linked to the complex of ACVR1B + ACVR2A, the complex of ACVR1B + ACVR2B, the complex of ACVR1C + ACVR2A and the complex of ACVR1C + ACVR2B (relation type not given).
- NODAL is linked to the complex of ACVR1B + ACVR2A, the complex of ACVR1B + ACVR2B, the complex of ACVR1C + ACVR2A and the complex of ACVR1C + ACVR2B (relation type not given).
- MSTN activates the complex of TGFBR1 + ACVR2B and the complex of ACVR1B + ACVR2B.
- BMP5 activates the complex of ACVR2A + ACVR1, the complex of ACVR1 + ACVR2B, the complex of BMPR2 + ACVR1, the complex of BMPR1A + ACVR2A, the complex of BMPR1A + ACVR2B, the complex of BMPR1A + BMPR2, the complex of BMPR1B + ACVR2A, the complex of BMPR1B + ACVR2B and the complex of BMPR2 + BMPR1B.
- BMP6 activates the complex of ACVR2A + ACVR1, the complex of ACVR1 + ACVR2B, the complex of BMPR2 + ACVR1, the complex of BMPR1A + ACVR2A, the complex of BMPR1A + ACVR2B, the complex of BMPR1A + BMPR2, the complex of BMPR1B + ACVR2A, the complex of BMPR1B + ACVR2B and the complex of BMPR2 + BMPR1B.
- BMP7 activates the complex of ACVR2A + ACVR1, the complex of ACVR1 + ACVR2B, the complex of BMPR2 + ACVR1, the complex of BMPR1A + ACVR2A, the complex of BMPR1A + ACVR2B, the complex of BMPR1A + BMPR2, the complex of BMPR1B + ACVR2A, the complex of BMPR1B + ACVR2B and the complex of BMPR2 + BMPR1B.
- 100855618 [BMP8]/607768 [BMP8] activates the complex of ACVR2A + ACVR1, the complex of ACVR1 + ACVR2B, the complex of BMPR2 + ACVR1, the complex of BMPR1A + ACVR2A, the complex of BMPR1A + ACVR2B, the complex of BMPR1A + BMPR2, the complex of BMPR1B + ACVR2A, the complex of BMPR1B + ACVR2B and the complex of BMPR2 + BMPR1B.
- CCL7 activates CCR1, CCR3 and CCR2.
- CCL2 activates CCR2.
- CCL24 activates CCR3.
- CCL26 activates CCR3.
- 490356 [XCL] activates XCR1.
- IL13 activates the complex of IL13RA1 + IL4R, the complex of IL4R + IL13RA2, IL13RA1 and IL13RA2.
- IL10 activates the complex of IL10RB + IL10RA.
- IL19 activates the complex of IL20RA + IL20RB.
- IL17F activates the complex of IL17RA + IL17RC.
- IL17B activates IL17RB.
- IL17C activates IL17RE.
- CD40LG activates CD40.
- TNFSF4 activates TNFRSF4.
- TNFSF18 activates TNFRSF18.
- GDF9 is linked to the complex of ACVR1B + BMPR2 (relation type not given).
- CCL27/111098084 [CCL27] activates CCR2, CCR3 and CCR10.
- CCL28 activates CCR3 and CCR10.
- CCL20 activates CCR6.
- CX3CL1 activates CX3CR1.
- EPO activates EPOR.
- GH1 activates GHR.
- PRL activates PRLR.
- THPO activates MPL.
- IL20 activates the complex of IL20RA + IL20RB and the complex of IL22RA1 + IL20RB.
- IL24 activates the complex of IL20RA + IL20RB and the complex of IL22RA1 + IL20RB.
- IL22 activates the complex of IL10RB + IL22RA1.
- IL26 activates the complex of IL20RA + IL10RB.
- IL25 activates the complex of IL17RB + IL17RA.
- IL16 activates CD4.
- TNFSF13 activates TNFRSF17 and TNFRSF13B.
- TNFSF13B activates TNFRSF17, TNFRSF13B and TNFRSF13C.
- AMH is linked to the complex of ACVR1 + AMHR2 and the complex of BMPR1A + AMHR2 (relation type not given).
- CSF3 activates CSF3R.
- LEP activates LEPR.
- IFNL3 activates the complex of IL10RB + IFNLR1.
- IL29L/IFNL1 activates the complex of IL10RB + IFNLR1.
- IL34 activates CSF1R.
- CSF1 activates CSF1R.

[Genes]
- CCL1 (448788): C-C motif chemokine 1 precursor [K05514]
- CCL25 (448798): C-C motif chemokine 25 precursor [K13072]
- CCL19 (448793): C-C motif chemokine 19 precursor [K05512]
- CCL21 (448796): C-C motif chemokine 21 precursor [K16062]
- CCL3 (448787): C-C motif chemokine 3 precursor [K05408]
- 480600: c-C motif chemokine 3-like precursor [K05408]
- 480601: regakine-1-like [K05408]
- CCL4 (448786): C-C motif chemokine 4 precursor [K12964]
- CCL17 (403586): C-C motif chemokine 17 precursor [K21083]
- CCL22 (100686212): C-C motif chemokine 22 [K21095]
- CCL5 (403522): C-C motif chemokine 5 precursor [K12499]
- CCL8 (448792): C-C motif chemokine 8 precursor [K16596]
- CCL14 (480603): C-C motif chemokine 14 [K21092]
- CCL16 (480604): C-C motif chemokine 16 [K21093]
- CCL23 (480602): C-C motif chemokine 15 isoform X2 [K05511]
- CCL13 (445451): C-C motif chemokine 13 precursor [K16595]
- CCL7 (491148): C-C motif chemokine 7 precursor [K05509]
- CCL2 (403981): C-C motif chemokine 2 precursor [K14624]
- CCL24 (445452): C-C motif chemokine 24 precursor [K21097]
- CCL26 (448789): C-C motif chemokine 26 precursor [K21096]
- CCL27 (445454): C-C motif chemokine 27 precursor [K16598]
- 111098084: uncharacterized protein LOC111098084 [K16598]
- CCL28 (448795): C-C motif chemokine 28 precursor [K05513]
- CCL20 (448790): C-C motif chemokine 20 precursor [K14625]
- 119874472: growth-regulated protein homolog gamma-like isoform X4 [K05505]
- 119876918: growth-regulated protein homolog gamma-like isoform X3 [K05505]
- 106557449: alveolar macrophage chemotactic factor-like [K05506]
- CXCL8 (403850): interleukin-8 precursor [K10030]
- PPBP (482196): platelet basic protein precursor [K10029]
- CXCL10 (478432): C-X-C motif chemokine 10 precursor [K12671]
- CXCL13 (608156): C-X-C motif chemokine 13 [K10032]
- CXCL12 (449622): stromal cell-derived factor 1 isoform 1 precursor [K10031]
- CXCL16 (607514): C-X-C motif chemokine 16 [K10035]
- CXCL14 (610078): C-X-C motif chemokine 14 [K10033]
- CXCL17 (111090090): C-X-C motif chemokine 17 isoform X1 [K22627]
- 490356: lymphotactin isoform X16 [K05507]
- CX3CL1 (487265): fractalkine precursor [K05508]
- IL2 (403989): interleukin-2 precursor [K05429]
- IL4 (403785): interleukin-4 precursor [K05430]
- IL7 (751768): interleukin-7 precursor [K05431]
- IL9 (100682918): interleukin-9 [K05432]
- IL15 (403584): interleukin-15 [K05433]
- IL21 (442935): interleukin-21 precursor [K05434]
- TSLP (607671): thymic stromal lymphopoietin isoform X5 [K05436]
- IL3 (481497): interleukin-3 precursor [K04736]
- IL5 (403790): interleukin-5 precursor [K05428]
- CSF2 (403923): granulocyte-macrophage colony-stimulating factor precursor [K05427]
- IL13 (442990): interleukin-13 precursor [K05435]
- EPO (404002): LOW QUALITY PROTEIN: erythropoietin [K05437]
- GH1 (403795): somatotropin precursor [K05438]
- PRL (488241): prolactin precursor [K05439]
- THPO (100855822): thrombopoietin isoform X1 [K06854]
- CSF3 (608246): granulocyte colony-stimulating factor [K05423]
- LEP (403616): leptin precursor [K05424]
- IL6 (403985): interleukin-6 precursor [K05405]
- IL12A (403977): interleukin-12 subunit alpha precursor [K05406]
- IL12B (403976): interleukin-12 subunit beta precursor [K05425]
- IL23A (481110): interleukin-23 subunit alpha [K05426]
- IL27 (607880): interleukin-27 subunit alpha isoform X1 [K22629]
- EBI3 (485043): interleukin-27 subunit beta isoform X1 [K24476]
- IL31 (100302725): interleukin-31 precursor [K22631]
- CLCF1 (483697): cardiotrophin-like cytokine factor 1 isoform X2 [K05421]
- CNTF (483464): ciliary neurotrophic factor [K05420]
- CTF1 (403821): cardiotrophin-1 [K05422]
- CTF2 (489915): cardiotrophin-2-like [K24382]
- LIF (403449): leukemia inhibitory factor precursor [K05419]
- OSM (611921): oncostatin-M [K05418]
- IL10 (403628): interleukin-10 precursor [K05443]
- IL19 (490265): interleukin-19 [K05444]
- IL20 (609203): interleukin-20 isoform X1 [K22667]
- IL24 (609213): interleukin-24 isoform X1 [K22668]
- IL22 (481153): interleukin-22 [K05445]
- IL26 (608923): interleukin-26 [K05446]
- IFNL3 (119870346): interferon lambda-3 [K22669]
- IL29L (611377): interleukin 29-like precursor [K05447]
- IFNL1 (612539): interferon lambda-1 [K05447]
- IFNA7 (474181): interferon alpha-1/2 precursor [K05414]
- IFNA5 (442934): interferon alpha-3 precursor [K05414]
- 611406: interferon alpha-1/2-like isoform X1 [K05414]
- 100686162: interferon alpha-2-like [K05414]
- 100682977: interferon alpha-1/2 isoform X5 [K05414]
- 100683045: LOW QUALITY PROTEIN: interferon alpha-1/2 isoform X5 [K05414]
- 100683567: interferon alpha-1/2-like isoform X1 [K05414]
- 100688005: interferon alpha-1/2 [K05414]
- 100685213: interferon alpha-1/2 [K05414]
- 100688084: interferon alpha-1/2 isoform X1 [K05414]
- IFNB1 (481558): interferon beta precursor [K05415]
- IFNK (100855436): interferon kappa [K05441]
- IFNE (111089992): interferon epsilon isoform X1 [K05442]
- IFNG (403801): interferon gamma precursor [K04687]
- IL1A (403782): interleukin-1 alpha [K04383]
- IL1B (403974): interleukin-1 beta [K04519]
- IL1RN (403660): interleukin-1 receptor antagonist protein precursor [K05481]
- IL36RN (611869): interleukin-36 receptor antagonist protein [K05483]
- IL36B (483068): interleukin-36 beta isoform X1 [K05486]
- IL36G (100686137): interleukin-36 gamma isoform X1 [K05487]
- IL38 (611873): interleukin-1 family member 10 [K05488]
- IL37 (100686057): interleukin-37 [K05485]
- IL18 (403796): interleukin-18 precursor [K05482]
- IL33 (403810): interleukin-33 [K12967]
- IL17A (481837): interleukin-17A precursor [K05489]
- IL17F (481838): interleukin-17F isoform X2 [K05494]
- IL17B (489193): interleukin-17B [K05490]
- IL17C (608988): interleukin-17C [K05491]
- IL17D (102156421): interleukin-17D isoform X5 [K05492]
- IL25 (480252): interleukin-25 [K05493]
- IL16 (488762): pro-interleukin-16 isoform X1 [K22628]
- IL32 (102156096): interleukin-32 isoform X1 [K22632]
- IL34 (610536): interleukin-34 isoform X5 [K22633]
- CSF1 (611795): macrophage colony-stimulating factor 1 isoform X4 [K05453]
- TNF (403922): tumor necrosis factor [K03156]
- LTA (607183): lymphotoxin-alpha precursor [K05468]
- LTB (481712): lymphotoxin-beta [K03157]
- TNFSF14 (611306): tumor necrosis factor ligand superfamily member 14 [K05477]
- FASLG (442968): tumor necrosis factor ligand superfamily member 6 [K04389]
- TNFSF15 (481688): tumor necrosis factor ligand superfamily member 15 [K05478]
- TNFSF10 (100174780): tumor necrosis factor ligand superfamily member 10 [K04721]
- EDA (491935): ectodysplasin-A [K05480]
- NGF (403402): beta-nerve growth factor precursor [K02582]
- TNFSF11 (609418): tumor necrosis factor ligand superfamily member 11 [K05473]
- TNFSF12 (100568280): tumor necrosis factor ligand superfamily member 12 [K05474]
- CD70 (485018): CD70 antigen [K05470]
- TNFSF8 (612608): tumor necrosis factor ligand superfamily member 8 [K05471]
- CD40LG (403468): CD40 ligand [K03161]
- TNFSF4 (100855878): tumor necrosis factor ligand superfamily member 4 [K05469]
- TNFSF18 (100855912): tumor necrosis factor ligand superfamily member 18 [K05479]
- TNFSF13 (100568281): tumor necrosis factor ligand superfamily member 13 [K05475]
- TNFSF13B (485545): tumor necrosis factor ligand superfamily member 13B [K05476]
- TGFB1 (403998): transforming growth factor beta-1 proprotein isoform X1 [K13375]
- TGFB2 (488596): transforming growth factor beta-2 proprotein isoform X3 [K13376]
- TGFB3 (490796): transforming growth factor beta-3 proprotein [K13377]
- GDF15 (484822): growth/differentiation factor 15 [K05504]
- GDF2 (611149): growth/differentiation factor 2 isoform X1 [K05503]
- BMP10 (481408): bone morphogenetic protein 10 [K22670]
- INHA (488540): inhibin alpha chain [K05500]
- BMP3 (100855862): bone morphogenetic protein 3 [K05496]
- GDF10 (611168): growth/differentiation factor 10 [K22674]
- GDF11 (606826): LOW QUALITY PROTEIN: growth/differentiation factor 11 [K22679]
- MSTN (403433): growth/differentiation factor 8 precursor [K05497]
- INHBA (483245): inhibin beta A chain [K04667]
- INHBB (483880): inhibin beta B chain [K22687]
- 119870005: LOW QUALITY PROTEIN: inhibin beta B chain-like [K22687]
- GDF1 (100686938): embryonic growth/differentiation factor 1 [K05495]
- GDF3 (477702): growth/differentiation factor 3 [K22672]
- NODAL (489028): nodal homolog isoform X1 [K04666]
- GDF9 (100313495): growth/differentiation factor 9 precursor [K22673]
- INHBC (607422): inhibin beta C chain [K22688]
- INHBE (100856447): inhibin beta E chain isoform X1 [K22689]
- AMH (485072): muellerian-inhibiting factor precursor [K04665]
- BMP2 (477162): bone morphogenetic protein 2 isoform X1 [K21283]
- BMP4 (490695): bone morphogenetic protein 4 precursor [K04662]
- GDF5 (485850): growth/differentiation factor 5 [K04664]
- GDF7 (102152821): LOW QUALITY PROTEIN: growth/differentiation factor 7 [K20013]
- BMP15 (100856301): bone morphogenetic protein 15 [K05498]
- BMP5 (474944): bone morphogenetic protein 5 [K04663]
- BMP6 (478715): LOW QUALITY PROTEIN: bone morphogenetic protein 6 [K16620]
- BMP7 (477270): bone morphogenetic protein 7 precursor [K16621]
- 607768: LOW QUALITY PROTEIN: bone morphogenetic protein 8A [K16622]
- 100855618: bone morphogenetic protein 8B isoform X2 [K16622]
- CCR8 (485600): C-C chemokine receptor type 8 [K04183]
- CCR9 (484793): C-C chemokine receptor type 9 [K04184]
- ACKR4 (100856510): atypical chemokine receptor 4 [K04186]
- CCR7 (491011): C-C chemokine receptor type 7 isoform X1 [K04182]
- CCR4 (403541): C-C chemokine receptor type 4 [K04179]
- CCR5 (484789): C-C chemokine receptor type 5 [K04180]
- CCR3 (448802): C-C chemokine receptor type 3 [K04178]
- CCR2 (484790): C-C chemokine receptor type 2 [K04177]
- CCR1 (484791): C-C chemokine receptor type 1 [K04176]
- CCR10 (607528): C-C chemokine receptor type 10 isoform X2 [K04185]
- CCR6 (484080): C-C chemokine receptor type 6 [K04181]
- CXCR1 (478906): C-X-C chemokine receptor type 2 [K04175]
- CXCR2 (478905): C-X-C chemokine receptor type 2 [K05050]
- CXCR3 (491952): C-X-C chemokine receptor type 3 [K04188]
- CXCR5 (489378): C-X-C chemokine receptor type 5 [K04190]
- CXCR4 (119863891): C-X-C chemokine receptor type 4 [K04189]
- ACKR3 (403964): atypical chemokine receptor 3 [K04304]
- CXCR6 (608840): C-X-C chemokine receptor type 6 [K04191]
- XCR1 (484792): chemokine XC receptor 1 [K04193]
- CX3CR1 (485599): CX3C chemokine receptor 1 [K04192]
- IL2RA (403870): interleukin-2 receptor subunit alpha precursor [K05068]
- IL2RB (403439): interleukin-2 receptor subunit beta isoform 2 precursor [K05069]
- IL2RG (403851): cytokine receptor common subunit gamma precursor [K05070]
- IL4R (489957): interleukin-4 receptor subunit alpha isoform X2 [K05071]
- IL7R (612582): interleukin-7 receptor subunit alpha isoform X2 [K05072]
- 100684807: LOW QUALITY PROTEIN: interleukin-9 receptor [K05073]
- IL15RA (487141): interleukin-15 receptor subunit alpha isoform X1 [K05074]
- IL21R (608011): interleukin-21 receptor [K05075]
- CRLF2 (491709): cytokine receptor-like factor 2 isoform X1 [K05078]
- IL3RA (609293): interleukin-3 receptor subunit alpha isoform X16 [K04737]
- CSF2RB (481276): cytokine receptor common subunit beta [K04738]
- IL5RA (476553): interleukin-5 receptor subunit alpha [K05067]
- CSF2RA (609266): granulocyte-macrophage colony-stimulating factor receptor subunit alpha isoform X1 [K05066]
- 100686341: granulocyte-macrophage colony-stimulating factor receptor subunit alpha-like isoform X2 [K05066]
- IL13RA1 (403623): interleukin-13 receptor subunit alpha-1 isoform X1 [K05076]
- IL13RA2 (403622): interleukin-13 receptor subunit alpha-2 precursor [K05077]
- EPOR (484943): erythropoietin receptor precursor [K05079]
- GHR (403721): growth hormone receptor precursor [K05080]
- PRLR (479363): prolactin receptor isoform X2 [K05081]
- MPL (610801): thrombopoietin receptor isoform X1 [K05082]
- CSF3R (607605): granulocyte colony-stimulating factor receptor isoform X1 [K05061]
- LEPR (450207): leptin receptor [K05062]
- IL6R (612271): interleukin-6 receptor subunit alpha isoform X3 [K05055]
- IL6ST (403545): interleukin-6 receptor subunit beta precursor [K05060]
- IL11RA (481588): interleukin-11 receptor subunit alpha isoform X1 [K05056]
- IL12RB1 (484828): interleukin-12 receptor subunit beta-1 isoform X1 [K05063]
- IL12RB2 (489550): interleukin-12 receptor subunit beta-2 precursor [K05064]
- IL23R (609732): interleukin-23 receptor [K05065]
- IL27RA (484907): interleukin-27 receptor subunit alpha [K19598]
- IL31RA (487212): interleukin-31 receptor subunit alpha isoform X2 [K22630]
- CNTFR (442941): ciliary neurotrophic factor receptor subunit alpha precursor [K05059]
- LIFR (449478): leukemia inhibitory factor receptor precursor [K05058]
- OSMR (489223): oncostatin-M-specific receptor subunit beta isoform X1 [K05057]
- IL10RA (610823): interleukin-10 receptor subunit alpha [K05134]
- IL10RB (478404): interleukin-10 receptor subunit beta isoform X2 [K05135]
- IL20RA (484002): interleukin-20 receptor subunit alpha isoform X2 [K05136]
- IL20RB (610961): interleukin-20 receptor subunit beta isoform X3 [K05137]
- IL22RA1 (612279): interleukin-22 receptor subunit alpha-1 isoform X2 [K05138]
- IFNLR1 (612276): interferon lambda receptor 1 [K05140]
- IFNAR1 (609830): interferon alpha/beta receptor 1 isoform X1 [K05130]
- IFNAR2 (100856468): interferon alpha/beta receptor 2 isoform X1 [K05131]
- IFNGR1 (100856077): interferon gamma receptor 1 [K05132]
- IFNGR2 (487739): interferon gamma receptor 2 isoform X3 [K05133]
- IL1R1 (481328): interleukin-1 receptor type 1 isoform X1 [K04386]
- IL1RAP (488126): interleukin-1 receptor accessory protein isoform X2 [K04723]
- IL1R2 (481330): interleukin-1 receptor type 2 isoform X1 [K04387]
- IL36R (611453): interleukin-1 receptor-like 2 isoform X1 [K05172]
- 610528: LOW QUALITY PROTEIN: interleukin-1 receptor-like 2 [K05172]
- IL18R1 (611438): interleukin-18 receptor 1 isoform X2 [K05173]
- IL18RAP (481327): interleukin-18 receptor accessory protein isoform X3 [K05174]
- IL33R (611442): interleukin-1 receptor-like 1 [K05171]
- IL17RA (486759): interleukin-17 receptor A isoform X1 [K05164]
- IL17RC (610118): interleukin-17 receptor C isoform X2 [K05166]
- IL17RB (476587): interleukin-17 receptor B isoform X1 [K05165]
- IL17RE (484661): interleukin-17 receptor E isoform X1 [K05168]
- CD4 (403931): T-cell surface glycoprotein CD4 precursor [K06454]
- CSF1R (489188): macrophage colony-stimulating factor 1 receptor [K05090; EC 2.7.10.1]
- TNFRSF1A (403634): tumor necrosis factor receptor superfamily member 1A isoform X5 [K03158]
- TNFRSF1B (487437): tumor necrosis factor receptor superfamily member 1B isoform X2 [K05141]
- LTBR (486728): tumor necrosis factor receptor superfamily member 3 isoform X1 [K03159]
- TNFRSF14 (479580): tumor necrosis factor receptor superfamily member 14 precursor [K05152]
- FAS (486469): tumor necrosis factor receptor superfamily member 6 isoform X2 [K04390]
- TNFRSF25 (489632): tumor necrosis factor receptor superfamily member 25 isoform X1 [K05160]
- 100688321: tumor necrosis factor receptor superfamily member 10A-like isoform X1 [K04722]
- TNFRSF21 (609964): tumor necrosis factor receptor superfamily member 21 isoform X1 [K05157]
- EDAR (481305): tumor necrosis factor receptor superfamily member EDAR isoform X1 [K05162]
- NGFR (491071): tumor necrosis factor receptor superfamily member 16 isoform X3 [K02583]
- TNFRSF11B (100855848): tumor necrosis factor receptor superfamily member 11B [K05148]
- TNFRSF11A (483957): tumor necrosis factor receptor superfamily member 11A [K05147]
- TNFRSF12A (610734): tumor necrosis factor receptor superfamily member 12A precursor [K05149]
- CD27 (611674): CD27 antigen isoform X1 [K05144]
- TNFRSF8 (487438): tumor necrosis factor receptor superfamily member 8 isoform X2 [K05145]
- CD40 (403469): tumor necrosis factor receptor superfamily member 5 precursor [K03160]
- TNFRSF9 (608274): tumor necrosis factor receptor superfamily member 9 isoform X1 [K05146]
- TNFRSF4 (489600): tumor necrosis factor receptor superfamily member 4 isoform X1 [K05142]
- TNFRSF18 (606971): tumor necrosis factor receptor superfamily member 18 precursor [K05154]
- TNFRSF17 (100684674): tumor necrosis factor receptor superfamily member 17 [K05153]
- TNFRSF13B (609580): tumor necrosis factor receptor superfamily member 13B isoform X1 [K05150]
- TNFRSF13C (607785): tumor necrosis factor receptor superfamily member 13C isoform X1 [K05151]
- TNFRSF19 (486042): tumor necrosis factor receptor superfamily member 19 [K05155]
- RELT (485200): tumor necrosis factor receptor superfamily member 19L isoform X1 [K05156]
- RELL2 (478041): RELT-like protein 2 [K26541]
- RELL1 (479117): RELT-like protein 1 isoform X7 [K26541]
- TGFBR1 (481628): TGF-beta receptor type-1 isoform X1 [K04674; EC 2.7.11.30]
- TGFBR2 (477039): TGF-beta receptor type-2 isoform X2 [K04388; EC 2.7.11.30]
- ACVRL1 (477603): serine/threonine-protein kinase receptor R3 isoform X2 [K13594; EC 2.7.11.30]
- ACVR2A (476140): activin receptor type-2A isoform X2 [K04670; EC 2.7.11.30]
- BMPR2 (478875): bone morphogenetic protein receptor type-2 [K04671; EC 2.7.11.30]
- ACVR2B (485590): activin receptor type-2B isoform X1 [K13596; EC 2.7.11.30]
- ACVR1B (486537): activin receptor type-1B isoform X3 [K13567; EC 2.7.11.30]
- ACVR1C (488361): activin receptor type-1C isoform X1 [K13568; EC 2.7.11.30]
- ACVR1 (478757): activin receptor type-1 [K04675; EC 2.7.11.30]
- AMHR2 (486506): LOW QUALITY PROTEIN: anti-Muellerian hormone type-2 receptor isoform X5 [K04672; EC 2.7.11.30]
- BMPR1A (489077): bone morphogenetic protein receptor type-1A [K04673; EC 2.7.11.30]
- BMPR1B (478484): bone morphogenetic protein receptor type-1B [K13578; EC 2.7.11.30]

The pathway described above: Cytokine-cytokine receptor interaction - Canis lupus familiaris (dog)
KEGG pathway cfa04060
Class: Environmental Information Processing > Signaling molecules and interaction

Cytokines are soluble extracellular proteins or glycoproteins that are crucial intercellular regulators and mobilizers of cells engaged in innate as well as adaptive inflammatory host defenses, cell growth, differentiation, cell death, angiogenesis, and development and repair processes aimed at the restoration of homeostasis. Cytokines are released by various cells in the body, usually in response to an activating stimulus, and they induce responses through binding to specific receptors on the cell surface of target cells. Cytokines can be grouped by structure into different families and their receptors can likewise be grouped.

[References]
- Turner MD et al. Cytokines and chemokines: At the crossroads of cell signalling and inflammatory disease. Biochim Biophys Acta 1843:2563-2582 (2014) doi:10.1016/j.bbamcr.2014.05.014
- Brocker C et al. Evolutionary divergence and functions of the human interleukin (IL) gene family. Hum Genomics 5:30-55 (2010) doi:10.1186/1479-7364-5-1-30
- Akdis M et al. Interleukins (from IL-1 to IL-38), interferons, transforming growth factor beta, and TNF-alpha: Receptors, functions, and roles in diseases. J Allergy Clin Immunol 138:984-1010 (2016) doi:10.1016/j.jaci.2016.06.033
- Boulanger MJ and Garcia KC. Shared cytokine signaling receptors: structural insights from the gp130 system. Adv Protein Chem 68:107-46 (2004) doi:10.1016/S0065-3233(04)68004-1
- Allan SM et al. Interleukin-1 and neuronal injury. Nat Rev Immunol 5:629-40 (2005) doi:10.1038/nri1664
- Lopetuso LR et al. Opposing Functions of Classic and Novel IL-1 Family Members in Gut Health and Disease. Front Immunol 4:181 (2013) doi:10.3389/fimmu.2013.00181
- Iwakura Y et al. Functional specialization of interleukin-17 family members. Immunity 34:149-62 (2011) doi:10.1016/j.immuni.2011.02.012
- Fischer P and Hilfiker-Kleiner D. Survival pathways in hypertrophy and heart failure: the gp130-STAT3 axis. Basic Res Cardiol 102:279-97 (2007) doi:10.1007/s00395-007-0658-z
- Richards CD. The enigmatic cytokine oncostatin m and roles in disease. ISRN Inflamm 2013:512103 (2013) doi:10.1155/2013/512103
- Zhang Q et al. Structures and biological functions of IL-31 and IL-31 receptors. Cytokine Growth Factor Rev 19:347-56 (2008) doi:10.1016/j.cytogfr.2008.08.003
- Meenhuis A et al. The deubiquitinating enzyme DUB2A enhances CSF3 signalling by attenuating lysosomal routing of the CSF3 receptor. Biochem J 434:343-51 (2011) doi:10.1042/BJ20101628
- de Weerd NA and Nguyen T. The interferons and their receptors--distribution and regulation. Immunol Cell Biol 90:483-91 (2012) doi:10.1038/icb.2012.9
- Aggarwal BB. Signalling pathways of the TNF superfamily: a double-edged sword. Nat Rev Immunol 3:745-56 (2003) doi:10.1038/nri1184
- Ashkenazi A. Targeting death and decoy receptors of the tumour-necrosis factor superfamily. Nat Rev Cancer 2:420-30 (2002) doi:10.1038/nrc821
- Seeger P et al. The TGF-beta superfamily in dendritic cell biology. Cytokine Growth Factor Rev 26:647-57 (2015) doi:10.1016/j.cytogfr.2015.06.002
- Wakefield LM and Hill CS. Beyond TGFbeta: roles of other TGFbeta superfamily members in cancer. Nat Rev Cancer 13:328-41 (2013) doi:10.1038/nrc3500
- Mueller TD and Nickel J. Promiscuity and specificity in BMP receptor activation. FEBS Lett 586:1846-59 (2012) doi:10.1016/j.febslet.2012.02.043
